MapMan bin: Protein homeostasis > ubiquitin-proteasome system > ubiquitin-fold protein deconjugation > SUMO deconjugation > protease (SPF)
Species: Pisum sativum
Database: MapMan bin assignment (PLAZA 5.0)
Identifier: 19.2.3.2.2
Parent bin: Protein homeostasis > ubiquitin-proteasome system > ubiquitin-fold protein deconjugation > SUMO deconjugation

Genes assigned to this bin (4):
Psat2g064720, Psat1g095800, Psat1g215560, Psat5g046880
